Organism: Talaromyces stipitatus ATCC 10500. Proteins placed by automatic annotation (unreviewed entries).

Member: nitrite reductase [NAD(P)H] (EC 1.7.1.4); nitrite reductase (NADH) (EC 1.7.1.15). Genes: TSTA_088330 (B8M2D3)
  NH4(+) + 3 NAD(+) + 2 H2O = nitrite + 3 NADH + 5 H(+) [RHEA:24628]
  NH4(+) + 3 NADP(+) + 2 H2O = nitrite + 3 NADPH + 5 H(+) [RHEA:24632]

Pathway: nitrate reduction (assimilation) (nitrogen metabolism) in Talaromyces stipitatus ATCC 10500.
